Pentose phosphate pathway in Bilophila wadsworthia 3 1 6
Subsystem of AGORA2 Bilophila wadsworthia 3 1 6, a genome-scale metabolic model of Bilophila wadsworthia 3 1 6, version 2.01. It holds 12 reactions and 12 genes.

1. gluconate 2-dehydrogenase (acceptor), EC 1.1.99.3
   FAD + D-gluconate → 2-Dehydro-D-gluconate + FADH2  (cytosol)
   Genes: 563192.3.peg.4040

2. 2-Deoxy-D-ribose-5-phosphate acetaldehyde-lyase, EC 4.1.2.4
   2-deoxy-D-ribose 5-phosphate(2-) ⇌ Acetaldehyde + Glyceraldehyde 3-phosphate  (cytosol)
   Genes: 563192.3.peg.82

3. Transaldolase, EC 2.2.1.2
   Glyceraldehyde 3-phosphate + Sedoheptulose 7-phosphate ⇌ D-Erythrose 4-phosphate + D-Fructose 6-phosphate  (cytosol)

4. Sedoheptulose 1,7-bisphosphate D-glyceraldehyde-3-phosphate-lyase, EC 4.1.2.13
   Sedoheptulose 1,7-bisphosphate ⇌ Dihydroxyacetone phosphate + D-Erythrose 4-phosphate  (cytosol)
   Genes: 563192.3.peg.1102 or 563192.3.peg.2721

5. Transketolase, EC 2.2.1.1
   D-Erythrose 4-phosphate + D-xylulose 5-phosphate(2-) ⇌ D-Fructose 6-phosphate + Glyceraldehyde 3-phosphate  (cytosol)
   Genes: 563192.3.1096_44.peg or 563192.3.1097_43.peg or 563192.3.3447_42.peg

6. Transketolase, EC 2.2.1.1
   alpha-D-Ribose 5-phosphate + D-xylulose 5-phosphate(2-) ⇌ Glyceraldehyde 3-phosphate + Sedoheptulose 7-phosphate  (cytosol)
   Genes: 563192.3.1096_44.peg or 563192.3.1097_43.peg or 563192.3.3447_42.peg

7. L-idonate 5-dehydrogenase, EC 1.1.1.264
   5-Dehydro-D-gluconate + H+ + NADH ⇌ L-Idonate + NAD+  (cytosol)
   Genes: 563192.3.peg.79

8. L-indonate 5-dehydrogenase (NADP), EC 1.1.1.264
   5-Dehydro-D-gluconate + H+ + NADPH → L-Idonate + NADP+  (cytosol)
   Genes: 563192.3.peg.79

9. 6-Phosphogluconolactonase, EC 3.1.1.31
   6-phospho-D-glucono-1,5-lactone + H2O → 6-Phospho-D-gluconate + H+  (cytosol)
   Genes: 563192.3.729_31.peg

10. phosphogluconate dehydrogenase, NAD-dependent
   6-Phospho-D-gluconate + NAD+ → CO2 + NADH + D-ribulose 5-phosphate(2-)  (cytosol)
   Genes: 563192.3.1098_19.peg

11. Ribulose 5-Phosphate 3-Epimerase, EC 5.1.3.1
   D-ribulose 5-phosphate(2-) ⇌ D-xylulose 5-phosphate(2-)  (cytosol)
   Genes: 563192.3.peg.3446

12. Phosphoribosylpyrophosphate Synthetase, EC 2.7.6.1
   ATP + alpha-D-Ribose 5-phosphate ⇌ AMP + H+ + 5-Phospho-alpha-D-ribose 1-diphosphate  (cytosol)
   Genes: 563192.3.peg.2858